Organism: Setaria italica
Source: MapMan bin assignment (PLAZA 5.0)

Large subunit (1):
Seita.3G293700

Small subunit (2):
Seita.3G069800, Seita.1G019200

MapMan bin: RNA biosynthesis > RNA polymerase II-dependent transcription > transcription initiation > TFIIa basal transcription factor heterodimer
Identifier: 15.3.3.1
Parent bin: RNA biosynthesis > RNA polymerase II-dependent transcription > transcription initiation
Child terms with annotated genes: RNA biosynthesis > RNA polymerase II-dependent transcription > transcription initiation > TFIIa basal transcription factor heterodimer > large subunit (1); RNA biosynthesis > RNA polymerase II-dependent transcription > transcription initiation > TFIIa basal transcription factor heterodimer > small subunit (2)
